# O-Antigen nucleotide sugar biosynthesis - Staphylococcus devriesei
KEGG pathway sdev00541
Organism: Staphylococcus devriesei (Prokaryotes > Bacteria > Bacilli > Staphylococcus)
Projected from a reference pathway through KEGG orthologs, so not all of it need apply to this organism.
Class: Metabolism > Glycan biosynthesis and metabolism

## UDP-GalNAcA biosynthesis, UDP-GlcNAc => UDP-GalNAcA (module M01036, partly present)
1) UDP-N-acetyl-alpha-D-glucosamine => UDP-N-acetyl-2-amino-2-deoxy-D-glucuronate. UDP-N-acetyl-alpha-D-glucosamine + 2 NAD+ + H2O <=> UDP-N-acetyl-2-amino-2-deoxy-D-glucuronate + 2 NADH + 2 H+ (R00421, EC 1.1.1.136). Catalysed by UDP-N-acetyl-D-glucosamine/UDP-N-acetyl-D-galactosamine dehydrogenase: Q2T90_05580.
2) UDP-N-acetyl-2-amino-2-deoxy-D-glucuronate <=> UDP-N-acetyl-D-galactosaminuronic acid. Reaction R08706. No gene is listed for this step.
3) From the substrate of step 1: UDP-N-acetyl-alpha-D-glucosamine => UDP-N-acetyl-D-galactosamine. Reaction R00418. No gene is listed for this step.
4) UDP-N-acetyl-D-galactosamine => UDP-N-acetyl-D-galactosaminuronic acid. UDP-N-acetyl-D-galactosamine + 2 NAD+ + H2O <=> UDP-N-acetyl-D-galactosaminuronic acid + 2 NADH + 2 H+ (R06894, EC 1.1.1.-). Catalysed by UDP-N-acetyl-D-glucosamine/UDP-N-acetyl-D-galactosamine dehydrogenase: Q2T90_05580.

## Further reactions
* UDP-N-acetyl-alpha-D-glucosamine => UDP-2-acetamido-4-dehydro-2,6-dideoxyglucose. UDP-N-acetyl-alpha-D-glucosamine <=> UDP-2-acetamido-4-dehydro-2,6-dideoxyglucose + H2O (R10266, EC 4.2.1.135). Catalysed by UDP-N-acetylglucosamine 4,6-dehydratase: Q2T90_05615.
* UDP-N-acetyl-alpha-D-glucosamine <=> UDP-N-acetyl-D-mannosamine (R00420, EC 5.1.3.14). Catalysed by UDP-N-acetylglucosamine 2-epimerase (non-hydrolysing): wecB (Q2T90_03280).
* D-Glucose 1-phosphate <=> UDP-glucose. UTP + D-Glucose 1-phosphate <=> Diphosphate + UDP-glucose (R00289, EC 2.7.7.9). Catalysed by UTP--glucose-1-phosphate uridylyltransferase: galU (Q2T90_04910).
* N-Acetyl-alpha-D-glucosamine 1-phosphate => UDP-N-acetyl-alpha-D-glucosamine. UTP + N-Acetyl-alpha-D-glucosamine 1-phosphate <=> Diphosphate + UDP-N-acetyl-alpha-D-glucosamine (R00416, EC 2.7.7.23). Catalysed by bifunctional UDP-N-acetylglucosamine pyrophosphorylase / glucosamine-1-phosphate N-acetyltransferase: glmU (Q2T90_07645).

## Other genes on the map
* Q2T90_05585: NAD-dependent epimerase [K08679; EC 5.1.3.6]
* Q2T90_03445: class I mannose-6-phosphate isomerase [K01809; EC 5.3.1.8]
